One subsystem of Gut microbiome atlas model msp_1328, a genome-scale metabolic model of unclassified RF39 Mollicutes (metagenomic species pangenome msp_1328): 4 reactions.
The model file names no subsystems; reactions are grouped by the subsystem or pathway that their identifiers have in BiGG, VMH, KEGG or MetaCyc, so a group may be only a fragment of its pathway.

1. 2-Amino-4-hydroxy-6-(erythro-1,2,3-trihydroxypropyl), EC 3.1.3.1
   3 H2O + 7,8-Dihydroneopterin 3'-triphosphate → 3 Phosphate + 3 H+ + Dihydroneopterin  (cytosol)

2. 4-amino-4-deoxychorismate pyruvate-lyase, EC 4.1.3.38
   ADC → Pyruvate + H+ + ABEE  (cytosol)

3. 2-Amino-4-hydroxy-6-hydroxymethyl-7,8-dihydropteridine:4-, EC 2.5.1.15
   ABEE + 6-hydroxymethyl dihydropterin → H2O + Dihydropteroate  (cytosol)

4. 2-Amino-4-hydroxy-6-hydroxymethyl-7,8-dihydropteridine-, EC 2.5.1.15
   ABEE + 2-Amino-4-hydroxy-6-hydroxymethyl-7-8-dihydropteridinediphosphate → PPi + Dihydropteroate  (cytosol)

Subsystem: Folate biosynthesis